MapMan bin: Protein homeostasis > ubiquitin-proteasome system > 26S proteasome > 20S core particle > beta-type components
Species: Solanum lycopersicum
Database: MapMan bin assignment (PLAZA 5.0)
Identifier: 19.2.5.1.2
Parent bin: Protein homeostasis > ubiquitin-proteasome system > 26S proteasome > 20S core particle
Child terms with annotated genes: Protein homeostasis > ubiquitin-proteasome system > 26S proteasome > 20S core particle > beta-type components > component beta type-1 (1); Protein homeostasis > ubiquitin-proteasome system > 26S proteasome > 20S core particle > beta-type components > component beta type-2 (2); Protein homeostasis > ubiquitin-proteasome system > 26S proteasome > 20S core particle > beta-type components > component beta type-3 (1); Protein homeostasis > ubiquitin-proteasome system > 26S proteasome > 20S core particle > beta-type components > component beta type-4 (1); Protein homeostasis > ubiquitin-proteasome system > 26S proteasome > 20S core particle > beta-type components > component beta type-5 (2); Protein homeostasis > ubiquitin-proteasome system > 26S proteasome > 20S core particle > beta-type components > component beta type-6 (1); Protein homeostasis > ubiquitin-proteasome system > 26S proteasome > 20S core particle > beta-type components > component beta type-7 (1)

Protein homeostasis > ubiquitin-proteasome system > 26S proteasome > 20S core particle > beta-type components > component beta type-1 (1):
- LOC101256394 (proteasome subunit beta type-6)

Protein homeostasis > ubiquitin-proteasome system > 26S proteasome > 20S core particle > beta-type components > component beta type-2 (2):
LOC101248875, LOC101251571

Protein homeostasis > ubiquitin-proteasome system > 26S proteasome > 20S core particle > beta-type components > component beta type-3 (1):
- Solyc04g009410.3

Protein homeostasis > ubiquitin-proteasome system > 26S proteasome > 20S core particle > beta-type components > component beta type-4 (1):
LOC101249580

Protein homeostasis > ubiquitin-proteasome system > 26S proteasome > 20S core particle > beta-type components > component beta type-5 (2):
LOC101250118, Solyc03g063420.2

Protein homeostasis > ubiquitin-proteasome system > 26S proteasome > 20S core particle > beta-type components > component beta type-6 (1):
LOC101266585

Protein homeostasis > ubiquitin-proteasome system > 26S proteasome > 20S core particle > beta-type components > component beta type-7 (1):
- LOC101251952 (proteasome subunit beta type-4)
